A KEGG organism pathway
Organism: Pseudonocardia petroleophila (Prokaryotes > Bacteria > Actinomycetota > Pseudonocardia)
Genes are placed on KEGG's reference pathway by orthology. The organism may not use every step.

Genes
H6H00_15810: Rne/Rng family ribonuclease [K08300; EC 3.1.26.12]
eno (H6H00_04190): phosphopyruvate hydratase [K01689; EC 4.2.1.11]
H6H00_16630: polyribonucleotide nucleotidyltransferase [K00962; EC 2.7.7.8]
H6H00_21395: DEAD/DEAH box helicase [K05592; EC 5.6.2.7]
H6H00_15890: RecQ family ATP-dependent DNA helicase [K03654; EC 5.6.2.4]
recQ (H6H00_24215): DNA helicase RecQ [K03654; EC 5.6.2.4]
rho (H6H00_13870): transcription termination factor Rho [K03628]
H6H00_16695: ribonuclease J [K12574; EC 3.1.-.-]
H6H00_02035: ATP-dependent 6-phosphofructokinase [K00850; EC 2.7.1.11]
dnaK (H6H00_09400): molecular chaperone DnaK [K04043]
H6H00_22310: Hsp70 family protein [K04043]
groL (H6H00_05155): chaperonin GroEL [K04077; EC 5.6.1.7]
groL (H6H00_10825): chaperonin GroEL [K04077; EC 5.6.1.7]
groL (H6H00_12480): chaperonin GroEL [K04077; EC 5.6.1.7]
H6H00_14750: RNA degradosome polyphosphate kinase [K00937; EC 2.7.4.1]
ppk2 (H6H00_03715): polyphosphate kinase 2 [K22468; EC 2.7.4.34]
ppk2 (H6H00_26100): polyphosphate kinase 2 [K22468; EC 2.7.4.34]
H6H00_08770: CCA tRNA nucleotidyltransferase [K00970; EC 2.7.7.19]

Name of this pathway: RNA degradation - Pseudonocardia petroleophila
KEGG pathway ppel03018
Class: Genetic Information Processing > Folding, sorting and degradation

The correct processing, quality control and turnover of cellular RNA molecules are critical to many aspects in the expression of genetic information. In eukaryotes, two major pathways of mRNA decay exist and both pathways are initiated by poly(A) shortening of the mRNA. In the 5' to 3' pathway, this is followed by decapping which then permits the 5' to 3' exonucleolytic degradation of transcripts. In the 3' to 5' pathway, the exosome, a large multisubunit complex, plays a key role. The exosome exists in archaeal cells, too. In bacteria, endoribonuclease E, a key enzyme involved in RNA decay and processing, organizes a protein complex called degradosome. RNase E or R interacts with the phosphate-dependent exoribonuclease polynucleotide phosphorylase, DEAD-box helicases, and additional factors in the RNA-degrading complex.
